Glycolysis in Paramecium tetraurelia

Class: Carbohydrate degradation. Proteins placed by automatic annotation (unreviewed entries).

Sub-pathway: D-glyceraldehyde 3-phosphate and glycerone phosphate from D-glucose
Step 2 of 4: glucose-6-phosphate isomerase (EC 5.3.1.9). Genes: pgi (GSPATT00011294001, A0CXZ5), GPI (A5XB33)
  alpha-D-glucose 6-phosphate = beta-D-fructose 6-phosphate [RHEA:11816]
Step 3 of 4: diphosphate--fructose-6-phosphate 1-phosphotransferase (EC 2.7.1.90). Genes: GSPATT00026938001 (A0EH23)
  beta-D-fructose 6-phosphate + diphosphate = beta-D-fructose 1,6-bisphosphate + phosphate + H(+) [RHEA:13613]
Step 4 of 4: fructose-bisphosphate aldolase (EC 4.1.2.13). Genes: GSPATT00023218001 (A0E428), GSPATT00023967001 (A0E7H2), GSPATT00025729001 (A0EDL8), GSPATT00026594001 (A0EG30)
  beta-D-fructose 1,6-bisphosphate = D-glyceraldehyde 3-phosphate + dihydroxyacetone phosphate [RHEA:14729]

Sub-pathway: D-glyceraldehyde 3-phosphate from glycerone phosphate
Step 1 of 1: triose-phosphate isomerase (EC 5.3.1.1). Genes: GSPATT00028925001 (A0BH73), GSPATT00033421001 (A0BYF1), GSPATT00035829001 (A0C7D2)
  D-glyceraldehyde 3-phosphate = dihydroxyacetone phosphate [RHEA:18585]

Sub-pathway: pyruvate from D-glyceraldehyde 3-phosphate
Step 1 of 5: glyceraldehyde-3-phosphate dehydrogenase (phosphorylating) (EC 1.2.1.12); glyceraldehyde-3-phosphate dehydrogenase (NAD(P)(+)) (phosphorylating) (EC 1.2.1.59). Genes: GSPATT00013616001 (A0D552), GSPATT00016902001 (A0DHJ8), GapC (Q9BK13)
  D-glyceraldehyde 3-phosphate + phosphate + NAD(+) = (2R)-3-phospho-glyceroyl phosphate + NADH + H(+) [RHEA:10300]
Step 2 of 5: phosphoglycerate kinase (EC 2.7.2.3). Genes: GSPATT00030650001 (A0BN95), GSPATT00023302001 (A0E4B1), GSPATT00026388001 (A0EFH4), GSPATT00021618001 (Q3SEA0)
  (2R)-3-phosphoglycerate + ATP = (2R)-3-phospho-glyceroyl phosphate + ADP [RHEA:14801]
Step 5 of 5: pyruvate kinase (EC 2.7.1.40). Genes: GSPATT00004618001 (A0BDA7), GSPATT00004770001 (A0BIN1), GSPATT00008328001 (A0CM32), GSPATT00013088001 (A0D3I3), GSPATT00003085001 (A0DYK0)
  pyruvate + ATP = phosphoenolpyruvate + ADP + H(+) [RHEA:18157]

Not placed at a step:
Other members. Genes: GSPATT00004487001 (A0BCX6), GSPATT00038694001 (A0CLV2), GSPATT00012509001 (A0D1R8), GSPATT00001756001 (A0D6P8), GSPATT00020970001 (A0DWB1), GSPATT00022878001 (A0E338), GSPATT00025173001 (A0EAX2), GSPATT00019191001 (Q3SEA7), eno (Q95WB1)
